RNA biosynthesis > RNA polymerase I-dependent transcription > basal transcription factor (TFIa/RRN3)
Ceratophyllum demersum, MapMan bin assignment (PLAZA 5.0)

Identifier: 15.2.1
Parent bin: RNA biosynthesis > RNA polymerase I-dependent transcription

Genes assigned to this bin (1):
- CDE07G0217
